Regulon: Zpz_sc00047.1.g00410.1.am.mk targets (part 15 of 17)
Species: Zoysia pacifica
Database: PlantRegMap

Genes with the motif in their promoter, continued:
Zpz_sc00907.1.g00330.1.am.mk, Zpz_sc01068.1.g00060.1.sm.mkhc, Zpz_sc01047.1.g00060.1.sm.mkhc, Zpz_sc04113.1.g00010.1.sm.mk, Zpz_sc00707.1.g00170.1.am.mk, Zpz_sc01334.1.g00020.1.am.mk, Zpz_sc01650.1.g00140.1.am.mk, Zpz_sc00246.1.g00260.1.am.mk, Zpz_sc00119.1.g00540.1.sm.mk, Zpz_sc00661.1.g00420.1.am.mk, Zpz_sc01194.1.g00020.1.sm.mk, Zpz_sc00022.1.g00960.1.am.mk, Zpz_sc00282.1.g00330.1.sm.mk, Zpz_sc05048.1.g00020.1.am.mk, Zpz_sc00268.1.g00170.1.am.mk, Zpz_sc10599.1.g00010.1.am.mk, Zpz_sc00069.1.g00100.1.sm.mkhc, Zpz_sc00734.1.g00100.1.am.mkhc, Zpz_sc03262.1.g00060.1.sm.mk, Zpz_sc01041.1.g00170.1.am.mk, Zpz_sc01605.1.g00060.1.sm.mkhc, Zpz_sc02072.1.g00100.1.sm.mkhc, Zpz_sc04868.1.g00010.1.sm.mk, Zpz_sc02676.1.g00100.1.sm.mk, Zpz_sc01298.1.g00190.1.sm.mkhc,
Zpz_sc02462.1.g00070.1.sm.mk, Zpz_sc06093.1.g00010.1.am.mk, Zpz_sc00839.1.g00120.1.am.mk, Zpz_sc01095.1.g00110.1.sm.mk, Zpz_sc00563.1.g00110.1.am.mk, Zpz_sc00045.1.g00700.1.sm.mkhc, Zpz_sc00278.1.g00140.1.sm.mk, Zpz_sc02117.1.g00180.1.am.mk, Zpz_sc04854.1.g00020.1.sm.mkhc, Zpz_sc00471.1.g00260.1.am.mkhc, Zpz_sc00496.1.g00190.1.am.mk, Zpz_sc02946.1.g00090.1.am.mk, Zpz_sc00561.1.g00080.1.am.mk, Zpz_sc03206.1.g00050.1.am.mk, Zpz_sc00184.1.g00090.1.am.mk, Zpz_sc01539.1.g00040.1.sm.mkhc, Zpz_sc03854.1.g00040.1.am.mk, Zpz_sc01666.1.g00010.1.sm.mkhc, Zpz_sc00148.1.g00320.1.sm.mk, Zpz_sc04497.1.g00010.1.sm.mkhc, Zpz_sc00013.1.g00590.1.sm.mkhc, Zpz_sc01025.1.g00010.1.am.mk, Zpz_sc00340.1.g00020.1.am.mk, Zpz_sc00553.1.g00130.1.am.mk, Zpz_sc00531.1.g00100.1.am.mk,
Zpz_sc02392.1.g00070.1.am.mk, Zpz_sc00484.1.g00110.1.sm.mk, Zpz_sc00007.1.g01470.1.am.mk, Zpz_sc00063.1.g00150.1.sm.mk, Zpz_sc04378.1.g00040.1.sm.mk, Zpz_sc01019.1.g00060.1.sm.mkhc, Zpz_sc00375.1.g00200.1.am.mk, Zpz_sc00508.1.g00030.1.am.mk, Zpz_sc07062.1.g00010.1.am.mk, Zpz_sc00416.1.g00010.1.sm.mk, Zpz_sc00548.1.g00130.1.sm.mkhc, Zpz_sc04425.1.g00020.1.sm.mk, Zpz_sc05109.1.g00030.1.am.mkhc, Zpz_sc04546.1.g00010.1.sm.mkhc, Zpz_sc02278.1.g00070.1.am.mk, Zpz_sc03644.1.g00020.1.sm.mk, Zpz_sc00064.1.g00210.1.sm.mk, Zpz_sc03879.1.g00030.1.am.mk, Zpz_sc03162.1.g00030.1.sm.mkhc, Zpz_sc03287.1.g00040.1.sm.mk, Zpz_sc01716.1.g00170.1.sm.mkhc, Zpz_sc02618.1.g00040.1.sm.mkhc, Zpz_sc00253.1.g00070.1.sm.mk, Zpz_sc01676.1.g00080.1.am.mk, Zpz_sc00390.1.g00190.1.sm.mkhc,
Zpz_sc02182.1.g00100.1.sm.mkhc, Zpz_sc01332.1.g00050.1.sm.mkhc, Zpz_sc00278.1.g00080.1.sm.mk, Zpz_sc02409.1.g00140.1.am.mk, Zpz_sc02958.1.g00020.1.sm.mk, Zpz_sc00420.1.g00090.1.sm.mk, Zpz_sc03221.1.g00010.1.sm.mk, Zpz_sc02017.1.g00070.1.am.mk, Zpz_sc02833.1.g00050.1.sm.mkhc, Zpz_sc00171.1.g00290.1.sm.mkhc, Zpz_sc01318.1.g00060.1.sm.mk, Zpz_sc00097.1.g00430.1.sm.mk, Zpz_sc00052.1.g00180.1.am.mkhc, Zpz_sc00050.1.g00870.1.am.mk, Zpz_sc01329.1.g00090.1.sm.mk, Zpz_sc01460.1.g00040.1.sm.mk, Zpz_sc00764.1.g00210.1.sm.mkhc, Zpz_sc00007.1.g00330.1.sm.mk, Zpz_sc03391.1.g00020.1.sm.mk, Zpz_sc00746.1.g00160.1.am.mk, Zpz_sc01198.1.g00120.1.am.mk, Zpz_sc01014.1.g00080.1.am.mk, Zpz_sc00809.1.g00110.1.am.mk, Zpz_sc00533.1.g00110.1.am.mk, Zpz_sc03330.1.g00060.1.sm.mkhc,
Zpz_sc03545.1.g00070.1.am.mk, Zpz_sc03357.1.g00010.1.am.mk, Zpz_sc01591.1.g00150.1.sm.mkhc, Zpz_sc00013.1.g01090.1.sm.mk, Zpz_sc00836.1.g00130.1.sm.mkhc, Zpz_sc03461.1.g00040.1.am.mk, Zpz_sc00699.1.g00210.1.am.mkhc, Zpz_sc00374.1.g00060.1.sm.mkhc, Zpz_sc00121.1.g00280.1.am.mk, Zpz_sc00148.1.g00360.1.sm.mk, Zpz_sc02647.1.g00020.1.am.mk, Zpz_sc00059.1.g00050.1.sm.mk, Zpz_sc00585.1.g00100.1.es.mkhc, Zpz_sc00107.1.g00660.1.sm.mk, Zpz_sc00107.1.g00620.1.sm.mk, Zpz_sc01098.1.g00050.1.am.mk, Zpz_sc00553.1.g00120.1.am.mk, Zpz_sc01730.1.g00010.1.am.mk, Zpz_sc01114.1.g00100.1.am.mkhc, Zpz_sc02600.1.g00090.1.am.mk, Zpz_sc01893.1.g00160.1.am.mk, Zpz_sc00759.1.g00100.1.sm.mk, Zpz_sc01186.1.g00020.1.am.mk, Zpz_sc01277.1.g00230.1.sm.mkhc, Zpz_sc00784.1.g00030.1.am.mk,
Zpz_sc00161.1.g00290.1.sm.mk, Zpz_sc04959.1.g00010.1.am.mk, Zpz_sc00026.1.g00030.1.am.mk, Zpz_sc01067.1.g00280.1.am.mk, Zpz_sc00124.1.g00300.1.am.mk, Zpz_sc00526.1.g00280.1.sm.mk, Zpz_sc02953.1.g00010.1.am.mk, Zpz_sc00580.1.g00100.1.sm.mkhc, Zpz_sc02628.1.g00020.1.sm.mk, Zpz_sc00403.1.g00220.1.sm.mkhc, Zpz_sc00410.1.g00100.1.sm.mk, Zpz_sc00650.1.g00300.1.sm.mk, Zpz_sc01140.1.g00070.1.sm.mkhc, Zpz_sc00661.1.g00290.1.am.mk, Zpz_sc04588.1.g00020.1.am.mkhc, Zpz_sc01959.1.g00120.1.am.mk, Zpz_sc00595.1.g00320.1.am.mk, Zpz_sc01214.1.g00040.1.am.mk, Zpz_sc01312.1.g00100.1.am.mk, Zpz_sc00090.1.g00460.1.sm.mkhc, Zpz_sc00020.1.g00010.1.am.mk, Zpz_sc01125.1.g00080.1.sm.mkhc, Zpz_sc02858.1.g00010.1.sm.mk, Zpz_sc01957.1.g00100.1.sm.mkhc, Zpz_sc00072.1.g00530.1.sm.mkhc,
Zpz_sc02562.1.g00060.1.sm.mk, Zpz_sc00281.1.g00560.1.am.mk, Zpz_sc01085.1.g00140.1.am.mk, Zpz_sc03163.1.g00040.1.am.mk, Zpz_sc00371.1.g00100.1.sm.mk, Zpz_sc00772.1.g00010.1.am.mk, Zpz_sc01674.1.g00050.1.am.mk, Zpz_sc00246.1.g00200.1.am.mk, Zpz_sc00587.1.g00210.1.sm.mk, Zpz_sc01329.1.g00100.1.sm.mkhc, Zpz_sc02910.1.g00020.1.am.mk, Zpz_sc00838.1.g00320.1.sm.mkhc, Zpz_sc01964.1.g00020.1.am.mk, Zpz_sc02243.1.g00190.1.sm.mkhc, Zpz_sc02088.1.g00060.1.am.mk, Zpz_sc00559.1.g00200.1.sm.mk, Zpz_sc01405.1.g00080.1.sm.mk, Zpz_sc00001.1.g03010.1.sm.mkhc, Zpz_sc02677.1.g00050.1.am.mk, Zpz_sc00060.1.g00270.1.am.mk, Zpz_sc00393.1.g00100.1.sm.mk, Zpz_sc00414.1.g00360.1.sm.mkhc, Zpz_sc01999.1.g00070.1.sm.mkhc, Zpz_sc02101.1.g00090.1.sm.mk, Zpz_sc01095.1.g00100.1.sm.mk,
Zpz_sc01807.1.g00070.1.sm.mk, Zpz_sc00719.1.g00150.1.am.mk, Zpz_sc00511.1.g00280.1.sm.mkhc, Zpz_sc01172.1.g00200.1.sm.mkhc, Zpz_sc00029.1.g00200.1.am.mk, Zpz_sc00120.1.g00680.1.sm.mkhc, Zpz_sc00127.1.g00610.1.sm.mkhc, Zpz_sc00627.1.g00260.1.sm.mkhc, Zpz_sc02614.1.g00040.1.sm.mk, Zpz_sc02168.1.g00120.1.am.mk, Zpz_sc00277.1.g00360.1.am.mk, Zpz_sc00379.1.g00240.1.sm.mk, Zpz_sc00167.1.g00150.1.am.mk, Zpz_sc00812.1.g00230.1.sm.mk, Zpz_sc00113.1.g00270.1.am.mk, Zpz_sc00097.1.g00050.1.sm.mkhc, Zpz_sc00991.1.g00130.1.am.mk, Zpz_sc02207.1.g00100.1.am.mk, Zpz_sc01838.1.g00080.1.am.mk, Zpz_sc00188.1.g00330.1.sm.mkhc, Zpz_sc00046.1.g00720.1.sm.mkhc, Zpz_sc00539.1.g00210.1.am.mk, Zpz_sc00065.1.g00340.1.am.mk, Zpz_sc00053.1.g00240.1.sm.mk, Zpz_sc00647.1.g00150.1.am.mk,
Zpz_sc00497.1.g00240.1.am.mk, Zpz_sc02978.1.g00020.1.sm.mkhc, Zpz_sc01264.1.g00150.1.sm.mk, Zpz_sc02429.1.g00010.1.sm.mkhc, Zpz_sc00405.1.g00230.1.am.mk, Zpz_sc01076.1.g00110.1.sm.mkhc, Zpz_sc00581.1.g00200.1.sm.mkhc, Zpz_sc03950.1.g00010.1.sm.mk, Zpz_sc01550.1.g00120.1.sm.mkhc, Zpz_sc01004.1.g00040.1.am.mk, Zpz_sc00135.1.g00230.1.sm.mk, Zpz_sc00891.1.g00040.1.sm.mkhc, Zpz_sc00466.1.g00280.1.am.mk, Zpz_sc06469.1.g00010.1.am.mk, Zpz_sc02165.1.g00020.1.sm.mk, Zpz_sc00048.1.g00720.1.am.mk, Zpz_sc00124.1.g00390.1.sm.mk, Zpz_sc00314.1.g00480.1.am.mk, Zpz_sc04346.1.g00020.1.am.mk, Zpz_sc02095.1.g00170.1.sm.mk, Zpz_sc00381.1.g00180.1.sm.mkhc, Zpz_sc02072.1.g00090.1.sm.mkhc, Zpz_sc00251.1.g00030.1.sm.mkhc, Zpz_sc01789.1.g00120.1.sm.mk, Zpz_sc00421.1.g00020.1.sm.mk,
Zpz_sc00767.1.g00120.1.am.mk, Zpz_sc00738.1.g00060.1.sm.mkhc, Zpz_sc00154.1.g00210.1.sm.mkhc, Zpz_sc04515.1.g00050.1.sm.mkhc, Zpz_sc00090.1.g00620.1.am.mk, Zpz_sc00312.1.g00180.1.sm.mk, Zpz_sc01039.1.g00020.1.sm.mkhc, Zpz_sc02508.1.g00130.1.am.mkhc, Zpz_sc03193.1.g00010.1.am.mk, Zpz_sc03383.1.g00040.1.am.mkhc, Zpz_sc01277.1.g00010.1.am.mk, Zpz_sc00115.1.g00110.1.am.mk, Zpz_sc02361.1.g00120.1.sm.mk, Zpz_sc02932.1.g00150.1.am.mk, Zpz_sc00838.1.g00140.1.sm.mkhc, Zpz_sc00411.1.g00200.1.am.mk, Zpz_sc00257.1.g00350.1.sm.mkhc, Zpz_sc00002.1.g00730.1.am.mk, Zpz_sc00692.1.g00080.1.sm.mkhc, Zpz_sc02313.1.g00020.1.es.mkhc, Zpz_sc01572.1.g00180.1.am.mk, Zpz_sc00657.1.g00030.1.sm.mk, Zpz_sc03928.1.g00020.1.am.mk, Zpz_sc00606.1.g00170.1.am.mkhc, Zpz_sc00079.1.g00210.1.sm.mk,
Zpz_sc01747.1.g00070.1.am.mk, Zpz_sc00377.1.g00050.1.sm.mkhc, Zpz_sc06328.1.g00010.1.am.mk, Zpz_sc02856.1.g00020.1.sm.mk, Zpz_sc01322.1.g00130.1.sm.mkhc, Zpz_sc01228.1.g00100.1.sm.mkhc, Zpz_sc00373.1.g00310.1.sm.mkhc, Zpz_sc00464.1.g00040.1.sm.mkhc, Zpz_sc00077.1.g00860.1.am.mk, Zpz_sc00246.1.g00320.1.sm.mkhc, Zpz_sc02245.1.g00050.1.sm.mkhc, Zpz_sc00253.1.g00270.1.sm.mkhc, Zpz_sc02128.1.g00070.1.am.mk, Zpz_sc00020.1.g00640.1.sm.mkhc, Zpz_sc00410.1.g00300.1.am.mk, Zpz_sc00206.1.g00160.1.am.mk, Zpz_sc00206.1.g00300.1.sm.mk, Zpz_sc02162.1.g00100.1.am.mk, Zpz_sc01249.1.g00090.1.sm.mk, Zpz_sc00110.1.g00110.1.am.mkhc, Zpz_sc01776.1.g00060.1.sm.mkhc, Zpz_sc00851.1.g00160.1.sm.mkhc, Zpz_sc02156.1.g00040.1.am.mk, Zpz_sc00382.1.g00340.1.sm.mk, Zpz_sc00161.1.g00220.1.sm.mkhc,
Zpz_sc00977.1.g00040.1.sm.mkhc, Zpz_sc01292.1.g00130.1.sm.mk, Zpz_sc03613.1.g00020.1.sm.mk, Zpz_sc00126.1.g00150.1.am.mk, Zpz_sc00812.1.g00180.1.am.mk, Zpz_sc01775.1.g00020.1.am.mk, Zpz_sc01216.1.g00130.1.am.mkhc, Zpz_sc00002.1.g01710.1.am.mk, Zpz_sc00362.1.g00240.1.sm.mkhc, Zpz_sc01101.1.g00010.1.sm.mk, Zpz_sc00461.1.g00290.1.am.mk, Zpz_sc00130.1.g00140.1.sm.mk, Zpz_sc00064.1.g00410.1.sm.mkhc, Zpz_sc00155.1.g00190.1.sm.mk, Zpz_sc01785.1.g00120.1.sm.mkhc, Zpz_sc00358.1.g00130.1.am.mkhc, Zpz_sc00414.1.g00040.1.am.mk, Zpz_sc04866.1.g00010.1.am.mk, Zpz_sc01551.1.g00060.1.sm.mk, Zpz_sc00086.1.g00090.1.am.mk, Zpz_sc01711.1.g00050.1.sm.mk, Zpz_sc01202.1.g00070.1.am.mk, Zpz_sc00627.1.g00020.1.am.mk, Zpz_sc03019.1.g00080.1.sm.mk, Zpz_sc00842.1.g00100.1.sm.mkhc,
Zpz_sc00121.1.g00630.1.am.mkhc, Zpz_sc00498.1.g00080.1.am.mkhc, Zpz_sc00302.1.g00180.1.sm.mkhc, Zpz_sc00712.1.g00050.1.am.mk, Zpz_sc01371.1.g00090.1.am.mk, Zpz_sc09267.1.g00010.1.am.mk, Zpz_sc00088.1.g00570.1.sm.mkhc, Zpz_sc00689.1.g00070.1.sm.mk, Zpz_sc02465.1.g00040.1.am.mk, Zpz_sc00496.1.g00070.1.sm.mkhc, Zpz_sc00773.1.g00120.1.sm.mk, Zpz_sc01401.1.g00040.1.sm.mkhc, Zpz_sc02303.1.g00020.1.sm.mk, Zpz_sc01919.1.g00060.1.sm.mkhc, Zpz_sc00782.1.g00020.1.sm.mkhc, Zpz_sc00706.1.g00190.1.sm.mkhc, Zpz_sc03060.1.g00080.1.am.mk, Zpz_sc00760.1.g00090.1.sm.mk, Zpz_sc01503.1.g00070.1.sm.mk, Zpz_sc01381.1.g00060.1.am.mk, Zpz_sc04949.1.g00020.1.sm.mk, Zpz_sc00003.1.g00100.1.sm.mkhc, Zpz_sc00528.1.g00060.1.sm.mkhc, Zpz_sc01283.1.g00020.1.sm.mkhc, Zpz_sc00047.1.g00260.1.sm.mk,
Zpz_sc00472.1.g00020.1.sm.mk, Zpz_sc04119.1.g00010.1.sm.mkhc, Zpz_sc00470.1.g00330.1.am.mkhc, Zpz_sc00096.1.g00220.1.sm.mkhc, Zpz_sc02764.1.g00050.1.sm.mkhc, Zpz_sc00582.1.g00080.1.sm.mk, Zpz_sc00527.1.g00240.1.am.mk, Zpz_sc00016.1.g00930.1.am.mk, Zpz_sc00416.1.g00120.1.am.mk, Zpz_sc03369.1.g00060.1.am.mk, Zpz_sc01927.1.g00110.1.am.mk, Zpz_sc01653.1.g00030.1.sm.mk, Zpz_sc02406.1.g00030.1.am.mk, Zpz_sc02310.1.g00040.1.sm.mk, Zpz_sc00554.1.g00210.1.am.mk, Zpz_sc01879.1.g00150.1.sm.mk, Zpz_sc00437.1.g00070.1.sm.mk, Zpz_sc01131.1.g00180.1.am.mk, Zpz_sc00074.1.g00270.1.sm.mk, Zpz_sc01734.1.g00110.1.am.mk, Zpz_sc00104.1.g00510.1.sm.mk, Zpz_sc00443.1.g00280.1.sm.mkhc, Zpz_sc04193.1.g00020.1.am.mk, Zpz_sc00814.1.g00150.1.sm.mkhc, Zpz_sc00497.1.g00140.1.sm.mkhc,
Zpz_sc01148.1.g00110.1.am.mkhc, Zpz_sc01192.1.g00200.1.sm.mkhc, Zpz_sc00003.1.g02030.1.sm.mkhc, Zpz_sc01335.1.g00020.1.sm.mkhc, Zpz_sc00661.1.g00050.1.sm.mk, Zpz_sc03925.1.g00040.1.am.mkhc, Zpz_sc00187.1.g00510.1.am.mk, Zpz_sc00265.1.g00100.1.sm.mk, Zpz_sc01746.1.g00120.1.sm.mk, Zpz_sc02507.1.g00040.1.sm.mkhc, Zpz_sc01164.1.g00200.1.sm.mk, Zpz_sc04941.1.g00010.1.sm.mk, Zpz_sc01977.1.g00010.1.am.mk, Zpz_sc00573.1.g00070.1.sm.mk, Zpz_sc02036.1.g00020.1.sm.mk, Zpz_sc00941.1.g00020.1.sm.mk, Zpz_sc03061.1.g00010.1.sm.mkhc, Zpz_sc01071.1.g00070.1.am.mk, Zpz_sc04231.1.g00020.1.am.mk, Zpz_sc00013.1.g00090.1.am.mkhc, Zpz_sc01827.1.g00100.1.am.mk, Zpz_sc06603.1.g00020.1.am.mk, Zpz_sc00598.1.g00270.1.sm.mkhc, Zpz_sc01623.1.g00020.1.sm.mk, Zpz_sc04738.1.g00030.1.am.mkhc,
Zpz_sc00443.1.g00360.1.am.mk, Zpz_sc03382.1.g00010.1.am.mk, Zpz_sc00800.1.g00240.1.am.mk, Zpz_sc03561.1.g00100.1.sm.mkhc, Zpz_sc03118.1.g00100.1.sm.mkhc, Zpz_sc00019.1.g00080.1.sm.mkhc, Zpz_sc00207.1.g00050.1.sm.mkhc, Zpz_sc03480.1.g00020.1.sm.mk, Zpz_sc00020.1.g00260.1.sm.mkhc, Zpz_sc00008.1.g00070.1.am.mk, Zpz_sc03839.1.g00040.1.sm.mkhc, Zpz_sc01893.1.g00130.1.sm.mkhc, Zpz_sc00040.1.g00610.1.sm.mkhc, Zpz_sc00614.1.g00100.1.am.mk, Zpz_sc00867.1.g00160.1.sm.mkhc, Zpz_sc07604.1.g00010.1.am.mk, Zpz_sc00429.1.g00190.1.sm.mk, Zpz_sc00765.1.g00240.1.sm.mk, Zpz_sc01331.1.g00040.1.sm.mkhc, Zpz_sc03728.1.g00040.1.am.mk, Zpz_sc01336.1.g00110.1.am.mk, Zpz_sc01977.1.g00020.1.am.mk, Zpz_sc01084.1.g00040.1.am.mk, Zpz_sc00169.1.g00590.1.sm.mkhc, Zpz_sc01318.1.g00120.1.sm.mk,
Zpz_sc02006.1.g00050.1.am.mk, Zpz_sc01248.1.g00250.1.sm.mk, Zpz_sc00030.1.g00530.1.sm.mkhc, Zpz_sc04691.1.g00010.1.sm.mkhc, Zpz_sc00528.1.g00180.1.sm.mkhc, Zpz_sc00841.1.g00240.1.sm.mkhc, Zpz_sc02739.1.g00030.1.am.mk, Zpz_sc02353.1.g00080.1.sm.mk, Zpz_sc00940.1.g00140.1.am.mkhc, Zpz_sc03279.1.g00010.1.sm.mk, Zpz_sc02303.1.g00030.1.am.mk, Zpz_sc02258.1.g00120.1.sm.mkhc, Zpz_sc02323.1.g00090.1.am.mk, Zpz_sc00433.1.g00050.1.sm.mkhc, Zpz_sc01250.1.g00190.1.am.mk, Zpz_sc00030.1.g00660.1.sm.mk, Zpz_sc00057.1.g00540.1.am.mk, Zpz_sc00057.1.g00430.1.sm.mk, Zpz_sc00278.1.g00310.1.am.mkhc, Zpz_sc02860.1.g00050.1.sm.mk, Zpz_sc01237.1.g00060.1.sm.mkhc, Zpz_sc00582.1.g00040.1.sm.mkhc, Zpz_sc00168.1.g00290.1.sm.mkhc, Zpz_sc00544.1.g00140.1.am.mk, Zpz_sc00036.1.g01100.1.am.mkhc,
Zpz_sc02834.1.g00060.1.sm.mk, Zpz_sc03543.1.g00060.1.sm.mkhc, Zpz_sc01053.1.g00010.1.am.mk, Zpz_sc01843.1.g00110.1.am.mk, Zpz_sc01124.1.g00220.1.sm.mkhc, Zpz_sc00923.1.g00160.1.am.mk, Zpz_sc01307.1.g00170.1.am.mk, Zpz_sc04311.1.g00070.1.sm.mkhc, Zpz_sc00267.1.g00410.1.am.mkhc, Zpz_sc00259.1.g00430.1.am.mk, Zpz_sc00018.1.g00270.1.am.mk, Zpz_sc00121.1.g00100.1.am.mk, Zpz_sc00370.1.g00260.1.am.mk, Zpz_sc00896.1.g00200.1.sm.mk, Zpz_sc02958.1.g00080.1.sm.mk, Zpz_sc00895.1.g00070.1.sm.mkhc, Zpz_sc00705.1.g00070.1.am.mk, Zpz_sc00070.1.g00010.1.sm.mk, Zpz_sc02431.1.g00070.1.am.mk, Zpz_sc01971.1.g00120.1.sm.mkhc, Zpz_sc00292.1.g00200.1.sm.mkhc, Zpz_sc00147.1.g00120.1.am.mk, Zpz_sc00058.1.g00080.1.sm.mkhc, Zpz_sc01870.1.g00130.1.am.mk, Zpz_sc03381.1.g00010.1.sm.mk,
Zpz_sc01893.1.g00110.1.sm.mk, Zpz_sc00032.1.g00560.1.sm.mkhc, Zpz_sc05601.1.g00010.1.sm.mkhc, Zpz_sc00658.1.g00130.1.sm.mkhc, Zpz_sc00110.1.g00260.1.am.mk, Zpz_sc00034.1.g00840.1.es.mkhc, Zpz_sc00220.1.g00030.1.sm.mkhc, Zpz_sc01981.1.g00010.1.am.mk, Zpz_sc02389.1.g00040.1.am.mkhc, Zpz_sc00282.1.g00220.1.sm.mkhc, Zpz_sc00854.1.g00220.1.am.mk, Zpz_sc00056.1.g00170.1.sm.mk, Zpz_sc00036.1.g00100.1.sm.mkhc, Zpz_sc04414.1.g00040.1.sm.mk, Zpz_sc00957.1.g00120.1.sm.mkhc, Zpz_sc00168.1.g00460.1.es.mkhc, Zpz_sc00020.1.g00550.1.sm.mkhc, Zpz_sc00029.1.g00130.1.am.mk, Zpz_sc00015.1.g00680.1.am.mkhc, Zpz_sc03792.1.g00040.1.sm.mk, Zpz_sc01455.1.g00150.1.sm.mkhc, Zpz_sc00012.1.g00360.1.sm.mk, Zpz_sc01845.1.g00020.1.sm.mk, Zpz_sc00111.1.g00690.1.es.mkhc, Zpz_sc00760.1.g00110.1.sm.mkhc,
Zpz_sc00057.1.g00200.1.am.mk, Zpz_sc01555.1.g00030.1.am.mk, Zpz_sc00435.1.g00470.1.am.mkhc, Zpz_sc01301.1.g00060.1.am.mk, Zpz_sc07992.1.g00020.1.am.mk, Zpz_sc00242.1.g00390.1.sm.mkhc, Zpz_sc00459.1.g00130.1.sm.mk, Zpz_sc03946.1.g00080.1.sm.mk, Zpz_sc00522.1.g00010.1.am.mk, Zpz_sc00954.1.g00050.1.sm.mk, Zpz_sc01144.1.g00020.1.am.mk, Zpz_sc02572.1.g00100.1.sm.mkhc, Zpz_sc00391.1.g00290.1.sm.mkhc, Zpz_sc02062.1.g00030.1.am.mk, Zpz_sc00021.1.g00460.1.sm.mk, Zpz_sc01277.1.g00070.1.am.mkhc, Zpz_sc01633.1.g00120.1.am.mk, Zpz_sc00175.1.g00530.1.am.mk, Zpz_sc00138.1.g00090.1.sm.mk, Zpz_sc00530.1.g00120.1.sm.mk, Zpz_sc00341.1.g00300.1.sm.mk, Zpz_sc00004.1.g00710.1.am.mk, Zpz_sc01890.1.g00040.1.sm.mkhc, Zpz_sc00562.1.g00280.1.sm.mkhc, Zpz_sc00730.1.g00210.1.am.mk,
Zpz_sc04861.1.g00010.1.am.mkhc, Zpz_sc00260.1.g00110.1.sm.mkhc, Zpz_sc01441.1.g00070.1.am.mk, Zpz_sc00070.1.g00280.1.am.mk, Zpz_sc01796.1.g00080.1.sm.mk, Zpz_sc00889.1.g00300.1.am.mkhc, Zpz_sc00103.1.g00670.1.am.mk, Zpz_sc02768.1.g00050.1.sm.mk, Zpz_sc00442.1.g00080.1.sm.mk, Zpz_sc02075.1.g00050.1.sm.mkhc, Zpz_sc04242.1.g00050.1.sm.mkhc, Zpz_sc00889.1.g00140.1.sm.mkhc, Zpz_sc03060.1.g00090.1.am.mk, Zpz_sc00155.1.g00330.1.am.mkhc, Zpz_sc02498.1.g00020.1.am.mk, Zpz_sc00017.1.g01310.1.am.mk, Zpz_sc00228.1.g00020.1.am.mkhc, Zpz_sc01149.1.g00100.1.am.mk, Zpz_sc03783.1.g00010.1.sm.mk, Zpz_sc00817.1.g00210.1.am.mk, Zpz_sc03897.1.g00050.1.sm.mk, Zpz_sc01085.1.g00050.1.sm.mkhc, Zpz_sc00060.1.g00700.1.am.mk, Zpz_sc00934.1.g00130.1.sm.mkhc, Zpz_sc00849.1.g00020.1.sm.mkhc,
Zpz_sc00174.1.g00360.1.sm.mkhc, Zpz_sc02899.1.g00020.1.am.mk, Zpz_sc00859.1.g00060.1.sm.mk, Zpz_sc01440.1.g00210.1.am.mk, Zpz_sc01510.1.g00100.1.sm.mkhc, Zpz_sc02556.1.g00030.1.sm.mk, Zpz_sc01056.1.g00060.1.am.mkhc, Zpz_sc04681.1.g00020.1.am.mk, Zpz_sc04304.1.g00040.1.am.mk, Zpz_sc01373.1.g00020.1.sm.mkhc, Zpz_sc00295.1.g00100.1.am.mkhc, Zpz_sc02399.1.g00100.1.sm.mk, Zpz_sc01248.1.g00100.1.sm.mk, Zpz_sc03525.1.g00040.1.am.mk, Zpz_sc04541.1.g00010.1.am.mk, Zpz_sc02181.1.g00070.1.am.mk, Zpz_sc00847.1.g00080.1.sm.mkhc, Zpz_sc00939.1.g00120.1.am.mk, Zpz_sc01140.1.g00180.1.sm.mk, Zpz_sc00783.1.g00190.1.am.mkhc, Zpz_sc00126.1.g00190.1.sm.mk, Zpz_sc03972.1.g00040.1.sm.mk, Zpz_sc00007.1.g00650.1.am.mk, Zpz_sc01364.1.g00030.1.am.mkhc, Zpz_sc00095.1.g00300.1.am.mk,
Zpz_sc02026.1.g00070.1.am.mkhc, Zpz_sc00132.1.g00340.1.sm.mkhc, Zpz_sc03893.1.g00040.1.sm.mkhc, Zpz_sc07704.1.g00010.1.sm.mk, Zpz_sc00242.1.g00250.1.sm.mk, Zpz_sc00780.1.g00250.1.sm.mk, Zpz_sc01480.1.g00110.1.am.mk, Zpz_sc02531.1.g00060.1.sm.mkhc, Zpz_sc00939.1.g00150.1.sm.mk, Zpz_sc02441.1.g00030.1.am.mk, Zpz_sc02557.1.g00050.1.am.mk, Zpz_sc00875.1.g00010.1.sm.mk, Zpz_sc00564.1.g00080.1.am.mk, Zpz_sc01153.1.g00050.1.sm.mk, Zpz_sc00527.1.g00210.1.am.mk, Zpz_sc01652.1.g00080.1.sm.mk, Zpz_sc01694.1.g00090.1.am.mk, Zpz_sc00039.1.g00600.1.am.mk, Zpz_sc00322.1.g00040.1.sm.mk, Zpz_sc00992.1.g00170.1.am.mkhc, Zpz_sc00039.1.g00250.1.am.mk, Zpz_sc02625.1.g00060.1.am.mk, Zpz_sc01047.1.g00160.1.sm.mkhc, Zpz_sc00454.1.g00040.1.sm.mkhc, Zpz_sc01658.1.g00100.1.am.mk,
Zpz_sc00496.1.g00260.1.sm.mkhc, Zpz_sc00940.1.g00130.1.am.mkhc, Zpz_sc01020.1.g00080.1.am.mk, Zpz_sc00822.1.g00020.1.sm.mk, Zpz_sc03184.1.g00010.1.sm.mk, Zpz_sc00620.1.g00140.1.sm.mk, Zpz_sc00699.1.g00390.1.am.mkhc, Zpz_sc00117.1.g00400.1.sm.mk, Zpz_sc00878.1.g00200.1.am.mkhc, Zpz_sc01606.1.g00100.1.sm.mk, Zpz_sc00274.1.g00200.1.am.mk, Zpz_sc01496.1.g00140.1.sm.mkhc, Zpz_sc02016.1.g00180.1.sm.mkhc, Zpz_sc04956.1.g00040.1.sm.mk, Zpz_sc02812.1.g00020.1.sm.mk, Zpz_sc00240.1.g00220.1.sm.mk, Zpz_sc02953.1.g00040.1.sm.mkhc, Zpz_sc02055.1.g00020.1.am.mk, Zpz_sc01027.1.g00230.1.sm.mkhc, Zpz_sc03210.1.g00040.1.am.mk, Zpz_sc00588.1.g00380.1.am.mk, Zpz_sc01230.1.g00220.1.am.mkhc, Zpz_sc00797.1.g00270.1.am.mk, Zpz_sc03899.1.g00030.1.am.mk, Zpz_sc02676.1.g00070.1.sm.mk,
Zpz_sc00026.1.g00100.1.am.mk, Zpz_sc00550.1.g00170.1.sm.mkhc, Zpz_sc02443.1.g00020.1.am.mk, Zpz_sc00487.1.g00070.1.am.mk, Zpz_sc02946.1.g00020.1.am.mk, Zpz_sc00998.1.g00220.1.sm.mk, Zpz_sc01120.1.g00040.1.sm.mkhc, Zpz_sc03312.1.g00030.1.sm.mkhc, Zpz_sc00279.1.g00560.1.sm.mk, Zpz_sc04389.1.g00010.1.sm.mkhc, Zpz_sc07565.1.g00010.1.am.mk, Zpz_sc00637.1.g00140.1.am.mkhc, Zpz_sc00045.1.g00620.1.sm.mkhc, Zpz_sc02702.1.g00040.1.sm.mkhc, Zpz_sc02592.1.g00040.1.sm.mkhc, Zpz_sc01385.1.g00080.1.am.mk, Zpz_sc00851.1.g00020.1.am.mk, Zpz_sc00148.1.g00270.1.sm.mkhc, Zpz_sc03534.1.g00060.1.sm.mk, Zpz_sc03669.1.g00020.1.sm.mk, Zpz_sc00485.1.g00220.1.am.mk, Zpz_sc02834.1.g00020.1.sm.mkhc, Zpz_sc02620.1.g00060.1.sm.mkhc, Zpz_sc01028.1.g00100.1.sm.mkhc, Zpz_sc00857.1.g00100.1.sm.mkhc,
Zpz_sc01135.1.g00140.1.sm.mk, Zpz_sc04378.1.g00050.1.sm.mkhc, Zpz_sc00183.1.g00180.1.sm.mkhc, Zpz_sc00002.1.g01240.1.es.mkhc, Zpz_sc03444.1.g00030.1.sm.mkhc, Zpz_sc01536.1.g00050.1.am.mk, Zpz_sc04163.1.g00040.1.am.mkhc, Zpz_sc00992.1.g00110.1.am.mk, Zpz_sc00410.1.g00290.1.am.mk, Zpz_sc01014.1.g00030.1.am.mk, Zpz_sc01006.1.g00090.1.sm.mkhc, Zpz_sc02117.1.g00110.1.am.mk, Zpz_sc00013.1.g01170.1.am.mk, Zpz_sc00800.1.g00320.1.sm.mkhc, Zpz_sc00127.1.g00620.1.sm.mkhc, Zpz_sc00560.1.g00220.1.sm.mk, Zpz_sc00061.1.g00380.1.sm.mk, Zpz_sc04481.1.g00040.1.sm.mkhc, Zpz_sc00108.1.g00310.1.am.mk, Zpz_sc00095.1.g00420.1.am.mk, Zpz_sc00140.1.g00460.1.sm.mk, Zpz_sc01196.1.g00170.1.sm.mk, Zpz_sc02763.1.g00040.1.sm.mk, Zpz_sc01762.1.g00050.1.am.mkhc, Zpz_sc00820.1.g00200.1.sm.mk,
Zpz_sc02715.1.g00010.1.am.mk, Zpz_sc00861.1.g00020.1.sm.mkhc, Zpz_sc02607.1.g00050.1.sm.mkhc, Zpz_sc00861.1.g00210.1.sm.mkhc, Zpz_sc03773.1.g00020.1.sm.mkhc, Zpz_sc01856.1.g00040.1.sm.mkhc, Zpz_sc01526.1.g00180.1.sm.mk, Zpz_sc00907.1.g00030.1.sm.mkhc, Zpz_sc01782.1.g00140.1.am.mkhc, Zpz_sc01774.1.g00090.1.am.mk, Zpz_sc00361.1.g00360.1.sm.mk, Zpz_sc00117.1.g00180.1.am.mk, Zpz_sc00579.1.g00110.1.sm.mk, Zpz_sc01168.1.g00190.1.sm.mk, Zpz_sc01249.1.g00130.1.am.mk, Zpz_sc00011.1.g00390.1.am.mk, Zpz_sc00104.1.g00300.1.sm.mk, Zpz_sc00515.1.g00130.1.am.mk, Zpz_sc02440.1.g00020.1.am.mk, Zpz_sc00381.1.g00250.1.sm.mkhc, Zpz_sc01773.1.g00110.1.sm.mk, Zpz_sc00140.1.g00370.1.sm.mk, Zpz_sc00079.1.g00450.1.sm.mk, Zpz_sc00054.1.g00150.1.sm.mk, Zpz_sc01212.1.g00210.1.sm.mk,
Zpz_sc00322.1.g00490.1.sm.mkhc, Zpz_sc01775.1.g00080.1.am.mkhc, Zpz_sc00097.1.g00540.1.sm.mkhc, Zpz_sc00286.1.g00020.1.am.mkhc, Zpz_sc00712.1.g00060.1.am.mk, Zpz_sc00064.1.g00310.1.am.mk, Zpz_sc02799.1.g00010.1.sm.mkhc, Zpz_sc00984.1.g00010.1.am.mk, Zpz_sc01397.1.g00080.1.am.mkhc, Zpz_sc00194.1.g00260.1.sm.mk, Zpz_sc00001.1.g00060.1.es.mkhc, Zpz_sc00777.1.g00170.1.am.mk, Zpz_sc01602.1.g00150.1.es.mkhc, Zpz_sc01189.1.g00250.1.am.mk, Zpz_sc04195.1.g00030.1.am.mkhc, Zpz_sc00166.1.g00160.1.sm.mk, Zpz_sc03270.1.g00030.1.sm.mk, Zpz_sc00645.1.g00290.1.sm.mk, Zpz_sc00069.1.g00670.1.am.mkhc, Zpz_sc01047.1.g00140.1.am.mk, Zpz_sc00435.1.g00130.1.am.mk, Zpz_sc00109.1.g00040.1.sm.mk, Zpz_sc01010.1.g00080.1.am.mk, Zpz_sc00180.1.g00100.1.am.mk, Zpz_sc00350.1.g00160.1.am.mk,
Zpz_sc01485.1.g00170.1.am.mk, Zpz_sc01330.1.g00130.1.sm.mk, Zpz_sc00015.1.g00700.1.am.mk, Zpz_sc00259.1.g00040.1.sm.mkhc, Zpz_sc01357.1.g00130.1.am.mk, Zpz_sc00809.1.g00080.1.sm.mkhc, Zpz_sc03118.1.g00070.1.sm.mk, Zpz_sc04246.1.g00040.1.sm.mkhc, Zpz_sc05511.1.g00030.1.am.mk, Zpz_sc01008.1.g00290.1.am.mk, Zpz_sc01523.1.g00100.1.sm.mkhc, Zpz_sc00149.1.g00310.1.am.mkhc, Zpz_sc01526.1.g00010.1.am.mk, Zpz_sc01901.1.g00170.1.sm.mkhc, Zpz_sc06486.1.g00020.1.sm.mk, Zpz_sc06510.1.g00020.1.sm.mk, Zpz_sc00264.1.g00150.1.sm.mkhc, Zpz_sc00001.1.g03220.1.am.mk, Zpz_sc00121.1.g00140.1.am.mk, Zpz_sc00143.1.g00220.1.sm.mk, Zpz_sc01194.1.g00070.1.am.mk, Zpz_sc00028.1.g00380.1.am.mk, Zpz_sc00237.1.g00360.1.am.mk, Zpz_sc00004.1.g01010.1.am.mkhc, Zpz_sc00079.1.g00300.1.am.mk,
Zpz_sc00035.1.g00770.1.sm.mk, Zpz_sc02088.1.g00110.1.am.mk, Zpz_sc01210.1.g00100.1.sm.mk, Zpz_sc00261.1.g00540.1.sm.mkhc, Zpz_sc01979.1.g00110.1.sm.mk, Zpz_sc00033.1.g00860.1.sm.mkhc, Zpz_sc02071.1.g00040.1.am.mk, Zpz_sc00802.1.g00180.1.sm.mk, Zpz_sc01201.1.g00220.1.am.mk, Zpz_sc01131.1.g00150.1.sm.mk, Zpz_sc01304.1.g00010.1.am.mk, Zpz_sc02166.1.g00070.1.sm.mk, Zpz_sc00559.1.g00230.1.sm.mk, Zpz_sc00372.1.g00020.1.am.mkhc, Zpz_sc01784.1.g00040.1.am.mkhc, Zpz_sc00002.1.g00560.1.am.mkhc, Zpz_sc01198.1.g00170.1.sm.mkhc, Zpz_sc01077.1.g00110.1.sm.mk, Zpz_sc00373.1.g00130.1.sm.mk, Zpz_sc00713.1.g00260.1.am.mk, Zpz_sc01757.1.g00080.1.sm.mk, Zpz_sc00313.1.g00250.1.sm.mkhc, Zpz_sc00355.1.g00210.1.sm.mk, Zpz_sc00829.1.g00120.1.sm.mkhc, Zpz_sc01748.1.g00060.1.sm.mkhc,
Zpz_sc01158.1.g00180.1.sm.mkhc, Zpz_sc02564.1.g00060.1.am.mk, Zpz_sc00546.1.g00250.1.sm.mkhc, Zpz_sc03767.1.g00010.1.sm.mk, Zpz_sc00780.1.g00130.1.sm.mkhc, Zpz_sc04239.1.g00030.1.sm.mkhc, Zpz_sc05768.1.g00020.1.am.mk, Zpz_sc00521.1.g00020.1.am.mk, Zpz_sc00431.1.g00020.1.am.mk, Zpz_sc00589.1.g00120.1.es.mkhc, Zpz_sc00385.1.g00310.1.sm.mkhc, Zpz_sc00930.1.g00210.1.am.mk, Zpz_sc00630.1.g00090.1.am.mkhc, Zpz_sc00470.1.g00290.1.sm.mkhc, Zpz_sc00157.1.g00290.1.am.mk, Zpz_sc01019.1.g00040.1.sm.mkhc, Zpz_sc00029.1.g00420.1.sm.mk, Zpz_sc02242.1.g00010.1.sm.mk, Zpz_sc00965.1.g00060.1.am.mk, Zpz_sc00145.1.g00400.1.am.mk, Zpz_sc00363.1.g00380.1.sm.mkhc, Zpz_sc00153.1.g00200.1.sm.mk, Zpz_sc02141.1.g00050.1.am.mk, Zpz_sc00327.1.g00020.1.am.mk, Zpz_sc03941.1.g00020.1.sm.mk,
Zpz_sc00030.1.g00440.1.am.mk, Zpz_sc03371.1.g00040.1.sm.mkhc, Zpz_sc01963.1.g00170.1.sm.mk, Zpz_sc00042.1.g00430.1.am.mk, Zpz_sc01944.1.g00050.1.sm.mkhc, Zpz_sc11651.1.g00010.1.am.mk, Zpz_sc00199.1.g00010.1.am.mk, Zpz_sc00559.1.g00180.1.sm.mkhc, Zpz_sc00556.1.g00190.1.sm.mkhc, Zpz_sc01189.1.g00120.1.sm.mkhc, Zpz_sc02785.1.g00060.1.sm.mkhc, Zpz_sc08701.1.g00010.1.am.mk, Zpz_sc00313.1.g00190.1.am.mk, Zpz_sc00014.1.g00570.1.am.mk, Zpz_sc02309.1.g00110.1.am.mk, Zpz_sc00452.1.g00070.1.sm.mkhc, Zpz_sc01221.1.g00100.1.sm.mkhc, Zpz_sc00628.1.g00300.1.am.mk, Zpz_sc00046.1.g00640.1.sm.mkhc, Zpz_sc02670.1.g00080.1.sm.mkhc, Zpz_sc01760.1.g00070.1.am.mk, Zpz_sc02167.1.g00050.1.am.mk, Zpz_sc00746.1.g00010.1.am.mk, Zpz_sc00032.1.g00340.1.am.mk, Zpz_sc00509.1.g00290.1.sm.mkhc,
Zpz_sc01272.1.g00240.1.sm.mk, Zpz_sc01649.1.g00070.1.am.mk, Zpz_sc04295.1.g00060.1.am.mkhc, Zpz_sc00190.1.g00110.1.sm.mkhc, Zpz_sc00224.1.g00170.1.am.mk, Zpz_sc00119.1.g00160.1.am.mk, Zpz_sc02265.1.g00090.1.am.mk, Zpz_sc00031.1.g00630.1.sm.mk, Zpz_sc00124.1.g00540.1.sm.mk, Zpz_sc11412.1.g00010.1.am.mk, Zpz_sc02495.1.g00030.1.sm.mkhc, Zpz_sc00283.1.g00160.1.sm.mk, Zpz_sc01638.1.g00030.1.sm.mkhc, Zpz_sc02013.1.g00190.1.sm.mkhc, Zpz_sc01850.1.g00080.1.am.mkhc, Zpz_sc00167.1.g00160.1.sm.mk, Zpz_sc05014.1.g00010.1.sm.mk, Zpz_sc00546.1.g00210.1.sm.mk, Zpz_sc00576.1.g00200.1.sm.mk, Zpz_sc00545.1.g00110.1.sm.mk, Zpz_sc02826.1.g00070.1.sm.mk, Zpz_sc00194.1.g00120.1.sm.mk, Zpz_sc00935.1.g00010.1.am.mk, Zpz_sc00585.1.g00210.1.am.mk, Zpz_sc00024.1.g00090.1.sm.mkhc,
Zpz_sc00149.1.g00570.1.sm.mkhc, Zpz_sc02116.1.g00090.1.sm.mk, Zpz_sc03258.1.g00040.1.sm.mk, Zpz_sc02786.1.g00050.1.am.mk, Zpz_sc03922.1.g00040.1.am.mkhc, Zpz_sc00582.1.g00140.1.am.mk, Zpz_sc02065.1.g00030.1.am.mkhc, Zpz_sc00396.1.g00100.1.am.mk, Zpz_sc12155.1.g00010.1.am.mk, Zpz_sc00109.1.g00580.1.am.mkhc, Zpz_sc01824.1.g00130.1.sm.mkhc, Zpz_sc01181.1.g00060.1.am.mk, Zpz_sc01496.1.g00180.1.sm.mk, Zpz_sc05683.1.g00010.1.am.mk, Zpz_sc02206.1.g00110.1.am.mk, Zpz_sc00521.1.g00090.1.sm.mk, Zpz_sc00792.1.g00040.1.sm.mk, Zpz_sc00001.1.g00240.1.am.mkhc, Zpz_sc00484.1.g00150.1.es.mkhc, Zpz_sc05023.1.g00010.1.am.mk, Zpz_sc01771.1.g00120.1.sm.mkhc, Zpz_sc02788.1.g00070.1.am.mk, Zpz_sc00387.1.g00190.1.am.mk, Zpz_sc00659.1.g00280.1.sm.mkhc, Zpz_sc00045.1.g00430.1.sm.mkhc
